# Aminoacyl-tRNA biosynthesis - Rhincodon typus (whale shark)
KEGG pathway rtp00970
Organism: Rhincodon typus (whale shark) (Eukaryotes > Animals > other Vertebrates > Cartilaginous fishes)
Derived from the reference map by orthology, which does not show that the pathway is active here.
Class: Genetic Information Processing > Translation

## Reactions
- L-Tyrosine => L-Tyrosyl-tRNA(Tyr). ATP + L-Tyrosine + tRNA(Tyr) <=> AMP + Diphosphate + L-Tyrosyl-tRNA(Tyr) (R02918, EC 6.1.1.1). Catalysed by tyrosyl-tRNA synthetase: yars2 (109915647), yars1 (109924649).
- L-Alanine => L-Alanyl-tRNA. ATP + L-Alanine + tRNA(Ala) <=> AMP + Diphosphate + L-Alanyl-tRNA (R03038, EC 6.1.1.7). Catalysed by alanyl-tRNA synthetase: aars1 (109914207), aars2 (109923717).
- L-Arginine => L-Arginyl-tRNA(Arg). ATP + L-Arginine + tRNA(Arg) <=> AMP + Diphosphate + L-Arginyl-tRNA(Arg) (R03646, EC 6.1.1.19). Catalysed by arginyl-tRNA synthetase: rars1 (109912782).
- L-Asparagine => L-Asparaginyl-tRNA(Asn). ATP + L-Asparagine + tRNA(Asn) <=> AMP + Diphosphate + L-Asparaginyl-tRNA(Asn) (R03648, EC 6.1.1.22). Catalysed by asparaginyl-tRNA synthetase: nars2 (109931402), nars1 (109934804).
- L-Asparaginyl-tRNA(Asn) => L-Aspartyl-tRNA(Asn). L-Asparaginyl-tRNA(Asn) + L-Glutamate + Orthophosphate + ADP <=> L-Aspartyl-tRNA(Asn) + L-Glutamine + ATP + H2O (R04212, EC 6.3.5.6). Catalysed by aspartyl-tRNA(Asn)/glutamyl-tRNA(Gln) amidotransferase subunit A: qrsl1 (109926689); aspartyl-tRNA(Asn)/glutamyl-tRNA(Gln) amidotransferase subunit B: gatb (109932676); aspartyl-tRNA(Asn)/glutamyl-tRNA(Gln) amidotransferase subunit C: gatc (109937164).
- L-Cysteine => L-Cysteinyl-tRNA(Cys). ATP + L-Cysteine + tRNA(Cys) <=> AMP + Diphosphate + L-Cysteinyl-tRNA(Cys) (R03650, EC 6.1.1.16). Catalysed by cysteinyl-tRNA synthetase: cars1 (109917248).
- L-Glutamine => Glutaminyl-tRNA. ATP + L-Glutamine + tRNA(Gln) <=> AMP + Diphosphate + Glutaminyl-tRNA (R03652, EC 6.1.1.18). Catalysed by glutaminyl-tRNA synthetase: qars1 (109914320).
- Glutaminyl-tRNA => L-Glutamyl-tRNA(Gln). Glutaminyl-tRNA + L-Glutamate + Orthophosphate + ADP <=> L-Glutamyl-tRNA(Gln) + L-Glutamine + ATP + H2O (R03905, EC 6.3.5.7). Catalysed by aspartyl-tRNA(Asn)/glutamyl-tRNA(Gln) amidotransferase subunit A: qrsl1; aspartyl-tRNA(Asn)/glutamyl-tRNA(Gln) amidotransferase subunit B: gatb; aspartyl-tRNA(Asn)/glutamyl-tRNA(Gln) amidotransferase subunit C: gatc.
- L-Histidine => L-Histidyl-tRNA(His). ATP + L-Histidine + tRNA(His) <=> AMP + Diphosphate + L-Histidyl-tRNA(His) (R03655, EC 6.1.1.21). Catalysed by histidyl-tRNA synthetase: hars (109922580).
- L-Leucine => L-Leucyl-tRNA. ATP + L-Leucine + tRNA(Leu) <=> AMP + Diphosphate + L-Leucyl-tRNA (R03657, EC 6.1.1.4). Catalysed by leucyl-tRNA synthetase: lars1b (109925762).
- L-Methionine => L-Methionyl-tRNA. ATP + L-Methionine + tRNA(Met) <=> AMP + Diphosphate + L-Methionyl-tRNA (R03659, EC 6.1.1.10). Catalysed by methionyl-tRNA synthetase: mars2 (109911279), mars1 (109926392).
- L-Methionyl-tRNA + 10-Formyltetrahydrofolate <=> Tetrahydrofolate + N-Formylmethionyl-tRNA (R03940, EC 2.1.2.9). Catalysed by methionyl-tRNA formyltransferase: mtfmt (109938853).
- L-Phenylalanine => L-Phenylalanyl-tRNA(Phe). ATP + L-Phenylalanine + tRNA(Phe) <=> AMP + Diphosphate + L-Phenylalanyl-tRNA(Phe) (R03660, EC 6.1.1.20). Catalysed by phenylalanyl-tRNA synthetase alpha chain: farsa (109913941), fars2 (109935453); phenylalanyl-tRNA synthetase beta chain: farsb (109921405).
- L-Proline => L-Prolyl-tRNA(Pro). ATP + L-Proline + tRNA(Pro) <=> AMP + Diphosphate + L-Prolyl-tRNA(Pro) (R03661, EC 6.1.1.15). Catalysed by prolyl-tRNA synthetase: pars2 (109921583); bifunctional glutamyl/prolyl-tRNA synthetase: eprs1 (109918381).
- L-Serine => L-Seryl-tRNA(Ser). ATP + L-Serine + tRNA(Ser) <=> AMP + Diphosphate + L-Seryl-tRNA(Ser) (R03662, EC 6.1.1.11). Catalysed by seryl-tRNA synthetase: sars1 (109919128), sars2 (109922045).
- L-Threonine => L-Threonyl-tRNA(Thr). ATP + L-Threonine + tRNA(Thr) <=> AMP + Diphosphate + L-Threonyl-tRNA(Thr) (R03663, EC 6.1.1.3). Catalysed by threonyl-tRNA synthetase: tars1 (109927379).
- L-Tryptophan => L-Tryptophanyl-tRNA(Trp). ATP + L-Tryptophan + tRNA(Trp) <=> AMP + Diphosphate + L-Tryptophanyl-tRNA(Trp) (R03664, EC 6.1.1.2). Catalysed by tryptophanyl-tRNA synthetase: wars2 (109911214), wars1 (109930312).
- L-Aspartate => L-Aspartyl-tRNA(Asp). tRNA(Asp) + L-Aspartate + ATP <=> L-Aspartyl-tRNA(Asp) + Diphosphate + AMP (R05577, EC 6.1.1.12). Catalysed by aspartyl-tRNA synthetase: dars2 (109914545); aspartyl-tRNA synthetase: dars1 (109920585).
- L-Glutamate => L-Glutamyl-tRNA(Glu). tRNA(Glu) + L-Glutamate + ATP <=> L-Glutamyl-tRNA(Glu) + Diphosphate + AMP (R05578, EC 6.1.1.17). Catalysed by glutamyl-tRNA synthetase: ears2 (109910476); bifunctional glutamyl/prolyl-tRNA synthetase: eprs1.
- L-Serine => L-Seryl-tRNA(Sec). ATP + L-Serine + tRNA(Sec) <=> AMP + Diphosphate + L-Seryl-tRNA(Sec) (R08218, EC 6.1.1.11). Catalysed by seryl-tRNA synthetase: sars1, sars2.
- L-Seryl-tRNA(Sec) => O-Phosphoseryl-tRNA(Sec). L-Seryl-tRNA(Sec) + ATP <=> O-Phosphoseryl-tRNA(Sec) + ADP (R08223, EC 2.7.1.164). Catalysed by O-phosphoseryl-tRNA(Sec) kinase: 109927462.
- O-Phosphoseryl-tRNA(Sec) => L-Selenocysteinyl-tRNA(Sec). O-Phosphoseryl-tRNA(Sec) + Selenophosphoric acid + H2O <=> L-Selenocysteinyl-tRNA(Sec) + 2 Orthophosphate (R08224, EC 2.9.1.2). Catalysed by O-phospho-L-seryl-tRNASec:L-selenocysteinyl-tRNA synthase: 109932554.
